ecModel_batch_improved (Yeast-Species-GEMs, ec_Naumovozyma_castellii_GEM): Folate biosynthesis
Organism: Naumovozyma castellii
13 reactions and 8 genes.

reaction | equation | compartment | EC | gene rule | PMID
4-amino-4-deoxychorismate synthase | chorismate + L-glutamine => 4-amino-4-deoxychorismate + L-glutamate | cytoplasm | 2.6.1.85 | G0V6K3_NAUCC | -
dihydrofolate synthase (No1) | 7,8-dihydropteroate + ATP + L-glutamate + 0.042517 prot_G0V695 => ADP + dihydrofolic acid + H+ + phosphate | cytoplasm | - | G0V695_NAUCC | -
dihydrofolate reductase | dihydrofolic acid + H+ + NADPH => NADP(+) + THF | cytoplasm | 1.5.1.3 | G0VBB0_NAUCC | -
tetrahydrofolate:L-glutamate gamma-ligase (ADP-forming) (No1) | ATP + L-glutamate + THF + 0.00013889 prot_G0VBB7 => 5,6,7,8-tetrahydrofolyl-L-glutamic acid + ADP + H+ + phosphate | cytoplasm | - | G0VBB7_NAUCC | -
tetrahydrofolate:L-glutamate gamma-ligase (ADP-forming) (reversible) (No1) | 5,6,7,8-tetrahydrofolyl-L-glutamic acid + ADP + H+ + phosphate + 0.00013889 prot_G0VBB7 => ATP + L-glutamate + THF | cytoplasm | - | G0VBB7_NAUCC | -
dihydrofolate reductase | dihydrofolic acid + H+ + NADPH => NADP(+) + THF | mitochondrion | 1.5.1.3 | G0VBB0_NAUCC | -
dihydroneopterin aldolase | 7,8-dihydroneopterin => 2-amino-6-(hydroxymethyl)-7,8-dihydropteridin-4-ol + glycolaldehyde | mitochondrion | 2.5.1.15, 2.7.6.3, 4.1.2.25 | G0V595_NAUCC | -
2-amino-4-hydroxy-6-hydroxymethyldihydropteridine diphosphokinase | 2-amino-6-(hydroxymethyl)-7,8-dihydropteridin-4-ol + ATP => (2-amino-4-hydroxy-7,8-dihydropteridin-6-yl)methyl trihydrogen diphosphate + AMP + H+ | mitochondrion | 2.5.1.15, 2.7.6.3, 4.1.2.25 | G0V595_NAUCC | -
dihydropteroate synthase | (2-amino-4-hydroxy-7,8-dihydropteridin-6-yl)methyl trihydrogen diphosphate + 4-aminobenzoate => 7,8-dihydropteroate + diphosphate | mitochondrion | 2.5.1.15, 2.7.6.3, 4.1.2.25 | G0V595_NAUCC | -
dihydropteroate synthase | 2-amino-6-(hydroxymethyl)-7,8-dihydropteridin-4-ol + 4-aminobenzoate => 7,8-dihydropteroate + H2O | mitochondrion | 2.5.1.15, 2.7.6.3, 4.1.2.25 | G0V595_NAUCC | -
GTP cyclohydrolase I | GTP + H2O => 7,8-dihydroneopterin 3'-triphosphate + formate + H+ | cytoplasm | 3.5.4.16 | G0VG53_NAUCC | -
alkaline phosphatase (dihydroneopterin) (No1) | 7,8-dihydroneopterin 3'-triphosphate + 3 H2O + 1.2346e-07 prot_G0VBK1 => 7,8-dihydroneopterin + 2 H+ + 3 phosphate | cytoplasm | - | G0VBK1_NAUCC | -
GTP cyclohydrolase II | GTP + 3 H2O => 2,5-diamino-4-hydroxy-6-(5-phosphoribosylamino)pyrimidine + diphosphate + formate + 2 H+ | cytoplasm | 3.5.4.25 | G0V851_NAUCC | -

Genes: G0V595_NAUCC, G0V6K3_NAUCC, G0VBB0_NAUCC, G0VG53_NAUCC, G0V851_NAUCC, G0VBK1_NAUCC, G0V695_NAUCC, G0VBB7_NAUCC